Organism: Flavobacterium enshiense DK69. Proteins placed by automatic annotation (unreviewed entries).

Sub-pathway: UDP-alpha-D-glucuronate from UDP-alpha-D-glucose
Step 1 of 1: UDP-glucose 6-dehydrogenase (EC 1.1.1.22). Genes: Q767_00730 (V6S698)
  UDP-alpha-D-glucose + 2 NAD(+) + H2O = UDP-alpha-D-glucuronate + 2 NADH + 3 H(+) [RHEA:23596]

Pathway: UDP-alpha-D-glucuronate biosynthesis (nucleotide-sugar biosynthesis) in Flavobacterium enshiense DK69.
